Organism: Aristaeella lactis WTE2008, genome GCF_018118585.1 (Clostridia); 3 of 8 orthologous groups of one pathway present.

- PdxB, 4-phosphoerythronate dehydrogenase (COG1052; EC 1.1.1.290): JYE50_RS02150 (WP_283399156.1, 344 aa)
- dxs, Deoxyxylulose-5-phosphate synthase (COG1154; EC 2.2.1.7): JYE50_RS03610 (WP_084094522.1, 620 aa)
- pdxA, 4-hydroxy-L-threonine phosphate dehydrogenase PdxA (COG1995; EC 1.1.1.262): JYE50_RS08630 (WP_084095141.1, 334 aa)
Not found in this genome: pdxJ (COG0854), pdxK (COG2240), pdxH (COG0259), SNZ1 (COG0214), SNZ2 (COG0311)

Pathway or system: Pyridoxal phosphate biosynthesis.
